Vesicle trafficking > endocytic trafficking > ESCRT-mediated sorting > ESCRT-III complex > associated component VPS46/CHMP1
Erigeron canadensis, MapMan bin assignment (PLAZA 5.0)

Identifier: 22.4.1.3.5
Parent bin: Vesicle trafficking > endocytic trafficking > ESCRT-mediated sorting > ESCRT-III complex

Genes assigned to this bin (1):
- ECA232G1275
